Organism: Thiocystis violascens DSM 198, genome GCF_000227745.2 (Gammaproteobacteria); 8 of 9 orthologous groups of one pathway present.

- FolE, GTP cyclohydrolase I (COG0302; EC 3.5.4.16): THIVI_RS04845 (WP_245537436.1, 212 aa)
- FolE2, GTP cyclohydrolase II (COG1469; EC 3.5.4.16): THIVI_RS19400 (WP_014780234.1, 284 aa)
- NIF3, GTP cyclohydrolase II (COG0327; EC 3.5.4.16): THIVI_RS18110 (WP_014779981.1, 251 aa)
- FolB, Dihydroneopterin aldolase (COG1539; EC 4.1.2.25): THIVI_RS19695 (WP_014780286.1, 132 aa)
- FolK, 7,8-dihydro-6-hydroxymethylpterin-pyrophosphokinase (COG0801; EC 2.7.6.3): THIVI_RS04270 (WP_041447283.1, 168 aa), THIVI_RS08155 (WP_014778122.1, 178 aa)
- FolP, Dihydropteroate synthase (COG0294; EC 2.5.1.15): THIVI_RS03360 (WP_014777237.1, 282 aa)
- FolC, Folylpolyglutamate synthase/Dihydrofolate synthase (COG0285; EC 6.3.2.12;EC 6.3.2.17): THIVI_RS04460 (WP_014777437.1, 429 aa)
- FolA, Dihydrofolate reductase (COG0262; EC 1.5.1.3): THIVI_RS04685 (WP_245537377.1, 163 aa)
Not found in this genome: PhoA (COG1785)

Pathway or system: Folate biosynthesis.
